Pyridoxine 5'-phosphate biosynthesis in Legionella hackeliae

Class: Cofactor biosynthesis. Proteins placed by automatic annotation (unreviewed entries).

Sub-pathway: pyridoxine 5'-phosphate from D-erythrose 4-phosphate
Step 3 of 5: phosphoserine transaminase (EC 2.6.1.52). Genes: serC (LHA_1881, A0A0A8UQ78), serC (LHA_2611, A0A0A8US17)
  O-phospho-L-serine + 2-oxoglutarate = 3-phosphooxypyruvate + L-glutamate [RHEA:14329]
  4-(phosphooxy)-L-threonine + 2-oxoglutarate = (R)-3-hydroxy-2-oxo-4-phosphooxybutanoate + L-glutamate [RHEA:16573]
Step 4 of 5: 4-hydroxythreonine-4-phosphate dehydrogenase (EC 1.1.1.262). Genes: pdxA (LHA_0316, A0A0A8UKM4)
  4-(phosphooxy)-L-threonine + NAD(+) = 3-amino-2-oxopropyl phosphate + CO2 + NADH [RHEA:32275]
Step 5 of 5: pyridoxine 5'-phosphate synthase (EC 2.6.99.2). Genes: pdxJ (LHA_2144, A0A0A8UR30)
  3-amino-2-oxopropyl phosphate + 1-deoxy-D-xylulose 5-phosphate = pyridoxine 5'-phosphate + phosphate + 2 H2O + H(+) [RHEA:15265]
